Vesicle trafficking > endocytic trafficking > Retromer-mediated protein recycling > BLOC-1 regulatory complex > component BLOS2
Vanilla planifolia, MapMan bin assignment (PLAZA 5.0)

Identifier: 22.4.2.4.2
Parent bin: Vesicle trafficking > endocytic trafficking > Retromer-mediated protein recycling > BLOC-1 regulatory complex

Genes assigned to this bin (1):
- HPP92_018391
